Targeted agents in triple negative breast cancer
Organism: Canis familiaris. WikiPathways WP5215.
This pathway was inferred from Homo sapiens pathway WP5215.gpml (WP5215_r137704) with a 100.0% conversion rate.
Classified as: altered signaling pathway; triple-receptor negative breast cancer; breast cancer pathway

Schematic of the most relevant molecular pathways and targeted agents in tripe negative breast cancer (TNBC). Tyrosine kinase receptor is activated upon binding of growth factors leading to activation of signaling pathways. PI3K/AKT pathway and inhibitor drugs: Phosphorylated PI3K activate AKT. The activation of AKT triggers downstream protein complexes mTORC activation that initiate gene transcription and promote cell growth. AR pathway is activated in LAR subtype tumors. Platinum drugs act through DNA damaging mechanism. PARP inhibitors induce “synthetic lethality” in BRCA deficient tumors.
Pathway is based on figure figure in Vagia et al.

Interactions (the order is not curated; it follows the arrows of the diagram):
1. [RTK] -> (PIK3CA, IRS1, PIK3R1, [PI3K])
2. [RTK] -> GRB2
3. GRB2 -> (SOS1, SOS2)
4. (SOS1, SOS2) -> (HRAS, NRAS, KRAS)
5. (HRAS, NRAS, KRAS) -> (ARAF, BRAF, RAF1)
6. (ARAF, BRAF, RAF1) -> (MAP2K1, MAP2K2)
7. (MAP2K1, MAP2K2) -> (MAPK1, MAPK3)
8. (MAPK1, MAPK3) -| TSC1:TSC2 complex
9. (MAPK1, MAPK3) -> AR [nucleus]
10. TSC1:TSC2 complex -| MTOR
11. MTOR -> MTOR:AKT1S1:RPTOR:MLST8:DEPTOR complex
12. MTOR -> PRR5L:TELO2:MAPKAP1:MTOR:DEPTOR:RICTOR:MLST8 complex
13. MTOR:AKT1S1:RPTOR:MLST8:DEPTOR complex -> RPS6KB1
14. MTOR:AKT1S1:RPTOR:MLST8:DEPTOR complex -| EIF4EBP1
15. RPS6KB1 -| IRS1
16. PRR5L:TELO2:MAPKAP1:MTOR:DEPTOR:RICTOR:MLST8 complex -> (AKT1, AKT2, AKT3)
17. (AKT1, AKT2, AKT3) -| TSC1:TSC2 complex
18. [PI3K] -> [PI3k] {P}
19. [PI3k] {P} -> PDK1
20. PDK1 -> (AKT1, AKT2, AKT3)
21. (Everolimus, Temsirolimus) -| MTOR:AKT1S1:RPTOR:MLST8:DEPTOR complex
22. (Buparlisib, Pictilisib, Alpelisib) -| [PI3k] {P}
23. Dactolisib -| [PI3k] {P}
24. Dactolisib -| MTOR
25. AKT1 -> AR [nucleus]
26. MK2206 -| (AKT1, AKT2, AKT3)
27. Androgen agonists [nucleus] -| AR [nucleus]
28. PARP inhibitors [nucleus] -| (PARP1, PARP2)
29. PIP2 -> PIP3 (catalysed by [PI3k] {P})
30. PIP3 -> PIP2 (catalysed by PTEN)

Also drawn, without a connecting line: INPP4B

Genes and proteins (38): MTOR, PIK3CA, PRR5L, IRS1, MAPK1, AKT1S1, PDK1, RPS6KB1, TSC1, HRAS, TELO2, MAP2K1, GRB2, INPP4B, PARP1, AKT1, MAPKAP1, MAPK3, PTEN, PIK3R1, MAP2K2, EIF4EBP1, ARAF, TSC2, RPTOR, MLST8, DEPTOR, RICTOR, AR, PARP2, SOS1, SOS2, NRAS, KRAS, BRAF, RAF1, AKT2, AKT3

Metabolites: Everolimus, Androgen agonists, Buparlisib, MK2206, PIP2, Dactolisib, Pictilisib, Temsirolimus, Alpelisib, PIP3, PARP inhibitors

Linked pathways: RTK; PI3k; PI3K
Diagram labels: mTORC1; mTORC2
References:
- Vagia E et al. (2020) The Landscape of Targeted Therapies in TNBC. Cancers (Basel). PMID 32276534